# Nucleotide metabolism > purines > catabolism > allantoate amidohydrolase (AAH)

Organism: Aegilops tauschii
Source: MapMan bin assignment (PLAZA 5.0)

Genes assigned to this bin (1):
- AET7Gv21179200

Identifier: 6.1.5.8
Parent bin: Nucleotide metabolism > purines > catabolism
